A KEGG organism pathway
Organism: Corynebacterium bovis (Prokaryotes > Bacteria > Actinomycetota > Corynebacterium)
Derived from the reference map by orthology, which does not show that the pathway is active here.
Only part of this genome's gene assignments is listed here.

## Reaction sequence 1
1) beta-D-Glucose 6-phosphate => D-Glucono-1,5-lactone 6-phosphate. beta-D-Glucose 6-phosphate + NADP+ <=> D-Glucono-1,5-lactone 6-phosphate + NADPH + H+ (R02736, EC 1.1.1.363, 1.1.1.49). Catalysed by glucose-6-phosphate 1-dehydrogenase: zwf (CBOVI_05495). Alternatively: beta-D-Glucose 6-phosphate + NAD+ <=> D-Glucono-1,5-lactone 6-phosphate + NADH + H+ (R10907, EC 1.1.1.363). Catalysed by glucose-6-phosphate 1-dehydrogenase: zwf.
2) D-Glucono-1,5-lactone 6-phosphate => 6-Phospho-D-gluconate. D-Glucono-1,5-lactone 6-phosphate + H2O <=> 6-Phospho-D-gluconate (R02035, EC 3.1.1.31). Catalysed by 6-phosphogluconolactonase: pgl (CBOVI_05485).
3) 6-Phospho-D-gluconate => D-Ribulose 5-phosphate. 6-Phospho-D-gluconate + NADP+ <=> D-Ribulose 5-phosphate + CO2 + NADPH + H+ (R01528, EC 1.1.1.44). Catalysed by 6-phosphogluconate dehydrogenase: gndA (CBOVI_05980). Alternatively: 6-Phospho-D-gluconate + NAD+ <=> D-Ribulose 5-phosphate + CO2 + NADH + H+ (R10221, EC 1.1.1.343). Catalysed by 6-phosphogluconate dehydrogenase: gndA.
4) D-Ribulose 5-phosphate <=> D-Xylulose 5-phosphate (R01529, EC 5.1.3.1). Catalysed by ribulose-phosphate 3-epimerase: rpe (CBOVI_05410).
5) From the product of step 3: D-Ribulose 5-phosphate <=> D-Ribose 5-phosphate. D-Ribose 5-phosphate <=> D-Ribulose 5-phosphate (R01056, EC 5.3.1.6). Catalysed by ribose 5-phosphate isomerase B: rpiB (CBOVI_07690).
6) D-Ribose 5-phosphate + D-Xylulose 5-phosphate <=> Sedoheptulose 7-phosphate + D-Glyceraldehyde 3-phosphate. Sedoheptulose 7-phosphate + D-Glyceraldehyde 3-phosphate <=> D-Ribose 5-phosphate + D-Xylulose 5-phosphate (R01641, EC 2.2.1.1). Catalysed by transketolase: tkt (CBOVI_05505).
7) Sedoheptulose 7-phosphate + D-Glyceraldehyde 3-phosphate <=> D-Erythrose 4-phosphate + D-Fructose 6-phosphate (R08575, EC 2.2.1.2). Catalysed by transaldolase: tal (CBOVI_05500).
8) D-Erythrose 4-phosphate + D-Xylulose 5-phosphate <=> D-Fructose 6-phosphate + D-Glyceraldehyde 3-phosphate. D-Fructose 6-phosphate + D-Glyceraldehyde 3-phosphate <=> D-Erythrose 4-phosphate + D-Xylulose 5-phosphate (R01067, EC 2.2.1.1). Catalysed by transketolase: tkt.
9) D-Fructose 6-phosphate <=> alpha-D-Glucose 6-phosphate. alpha-D-Glucose 6-phosphate <=> D-Fructose 6-phosphate (R13199, EC 5.3.1.9). Catalysed by glucose-6-phosphate isomerase: pgi (CBOVI_08070).
10) alpha-D-Glucose 6-phosphate <=> beta-D-Glucose 6-phosphate (R02739, EC 5.3.1.9). Catalysed by glucose-6-phosphate isomerase: pgi.

## Reaction sequence 2 (genes listed for only part of it)
1) D-Ribulose 5-phosphate + Formaldehyde <=> D-arabino-Hex-3-ulose 6-phosphate. Reaction R05338.
2) D-arabino-Hex-3-ulose 6-phosphate <=> D-Fructose 6-phosphate. Reaction R05339.
3) D-Fructose 6-phosphate => D-Fructose 1,6-bisphosphate. ATP + D-Fructose 6-phosphate <=> ADP + D-Fructose 1,6-bisphosphate (R00756, EC 2.7.1.11). Catalysed by ATP-dependent phosphofructokinase / diphosphate-dependent phosphofructokinase: pfkA (CBOVI_04095).
4) D-Fructose 1,6-bisphosphate <=> D-Glyceraldehyde 3-phosphate. D-Fructose 1,6-bisphosphate <=> Glycerone phosphate + D-Glyceraldehyde 3-phosphate (R01068, EC 4.1.2.13). Catalysed by fructose-bisphosphate aldolase, class II: fba (CBOVI_09330).

## Further reactions
* D-Ribose 5-phosphate <=> 5-Phospho-alpha-D-ribose 1-diphosphate. ATP + D-Ribose 5-phosphate <=> AMP + 5-Phospho-alpha-D-ribose 1-diphosphate (R01049, EC 2.7.6.1). Catalysed by ribose-phosphate pyrophosphokinase: prs (CBOVI_03330).
* D-Fructose 6-phosphate <=> D-Fructose 1,6-bisphosphate. Diphosphate + D-Fructose 6-phosphate <=> Orthophosphate + D-Fructose 1,6-bisphosphate (R00764, EC 2.7.1.90). Catalysed by ATP-dependent phosphofructokinase / diphosphate-dependent phosphofructokinase: pfkA.
* D-Fructose 1,6-bisphosphate => D-Fructose 6-phosphate. D-Fructose 1,6-bisphosphate + H2O <=> D-Fructose 6-phosphate + Orthophosphate (R00762, EC 3.1.3.11). Catalysed by fructose-1,6-bisphosphatase II: glpX (CBOVI_03560).
* alpha-D-Glucose 6-phosphate <=> beta-D-Fructose 6-phosphate (R02740, EC 5.3.1.9). Catalysed by glucose-6-phosphate isomerase: pgi.
* D-Ribose <=> D-Ribose 5-phosphate. ATP + D-Ribose <=> ADP + D-Ribose 5-phosphate (R01051, EC 2.7.1.15). Catalysed by ribokinase: rbsK (CBOVI_10440).
* alpha-D-Ribose 1-phosphate <=> D-Ribose 5-phosphate (R01057, EC 5.4.2.2). Catalysed by phosphoglucomutase: pgm (CBOVI_08005).
* 2-Deoxy-D-ribose 5-phosphate <=> D-Glyceraldehyde 3-phosphate. 2-Deoxy-D-ribose 5-phosphate <=> D-Glyceraldehyde 3-phosphate + Acetaldehyde (R01066, EC 4.1.2.4). Catalysed by deoxyribose-phosphate aldolase: deoC (CBOVI_01445).
* Deoxyribose <=> 2-Deoxy-D-ribose 5-phosphate. 2-Deoxy-D-ribose 5-phosphate + ADP <=> Deoxyribose + ATP (R02750, EC 2.7.1.15). Catalysed by ribokinase: rbsK.

The pathway described above: Pentose phosphate pathway - Corynebacterium bovis
KEGG pathway cbov00030
Class: Metabolism > Carbohydrate metabolism

The pentose phosphate pathway is a process of glucose turnover that produces NADPH as reducing equivalents and pentoses as essential parts of nucleotides. There are two different phases in the pathway. One is irreversible oxidative phase in which glucose-6P is converted to ribulose-5P by oxidative decarboxylation, and NADPH is generated. The other is reversible non-oxidative phase in which phosphorylated sugars are interconverted to generate xylulose-5P, ribulose-5P, and ribose-5P. Phosphoribosyl pyrophosphate (PRPP) formed from ribose-5P is an activated compound used in the biosynthesis of histidine and purine/pyrimidine nucleotides. This pathway map also shows the Entner-Doudoroff pathway where 6-P-gluconate is dehydrated and then cleaved into pyruvate and glyceraldehyde-3P.

## Modules complete in this genome
* Pentose phosphate pathway (Pentose phosphate cycle) (M00004)
* PRPP biosynthesis, ribose-5P => PRPP (M00005)
* Pentose phosphate pathway, oxidative phase, glucose-6P => ribulose-5P (M00006)
* Pentose phosphate pathway, non-oxidative phase, fructose-6P => ribose-5P (M00007)
